# ATP-dependent chromatin remodeling - Crassostrea virginica (eastern oyster)
KEGG pathway cvn03082
Organism: Crassostrea virginica (eastern oyster) (Eukaryotes > Animals > other Protostomes > Mollusks)
The steps and any description are KEGG's general ones. This genome's genes are matched to them by orthology.
Class: Genetic Information Processing > Chromosome

[Genes]
* 111123066: SWI/SNF-related matrix-associated actin-dependent regulator of chromatin subfamily A member 5-like [K11654; EC 5.6.2.-]
* 111127274: SWI/SNF-related matrix-associated actin-dependent regulator of chromatin subfamily A member 5-like isoform X1 [K11654; EC 5.6.2.-]
* 111130152: bromodomain adjacent to zinc finger domain protein 1A-like [K11655]
* 111125315: LOW QUALITY PROTEIN: tyrosine-protein kinase BAZ1B-like [K11658]
* 111101029: chromatin accessibility complex protein 1-like isoform X1 [K11656]
* 111123176: DNA polymerase epsilon subunit 3-like [K02326; EC 2.7.7.7]
* 111126184: DNA polymerase epsilon subunit 3-like [K02326; EC 2.7.7.7]
* 111104315: histone-binding protein RBBP4 isoform X1 [K10752]
* 111104330: histone-binding protein RBBP4 isoform X1 [K10752]
* 111133017: chromatin complexes subunit BAP18-like isoform X1 [K23406]
* 111136084: chromodomain-helicase-DNA-binding protein Mi-2 homolog isoform X1 [K11643; EC 5.6.2.-]
* 111119027: probable histone deacetylase 1-B isoform X1 [K06067; EC 3.5.1.98]
* 111122365: probable histone deacetylase 1-B isoform X1 [K06067; EC 3.5.1.98]
* 111128559: methyl-CpG-binding domain protein 2-like isoform X1 [K11590]
* 111128560: methyl-CpG-binding domain protein 2-like [K11590]
* 111128754: metastasis-associated protein MTA3-like isoform X1 [K11660]
* 111129852: transcriptional repressor p66-beta-like [K23194]
* 111121076: cyclin-dependent kinase 2-associated protein 1-like [K26455]
* 111121077: cyclin-dependent kinase 2-associated protein 1-like [K26455]
* 111119597: probable global transcription activator SNF2L2 [K11647; EC 5.6.2.-]
* 111135329: SWI/SNF-related matrix-associated actin-dependent regulator of chromatin subfamily B member 1-A-like isoform X1 [K11648]
* 111137104: SWI/SNF complex subunit SMARCC2-like [K11649]
* 111114820: SWI/SNF-related matrix-associated actin-dependent regulator of chromatin subfamily D member 1-like isoform X1 [K11650]
* 111114842: SWI/SNF-related matrix-associated actin-dependent regulator of chromatin subfamily D member 1-like isoform X1 [K11650]
* 111103115: SWI/SNF-related matrix-associated actin-dependent regulator of chromatin subfamily E member 1-like isoform X1 [K11651]
* 111118351: actin-like [K05692]
* 111118354: actin-like [K05692]
* 111118647: LOW QUALITY PROTEIN: actin, cytoplasmic 1-like [K05692]
* 111119035: actin-5-like [K05692]
* 111119036: actin, cytoplasmic-like [K05692]
* 111119158: actin-like [K05692]
* 111119261: actin, cytoplasmic-like [K05692]
* 111119836: actin, cytoplasmic-like [K05692]
* 111120142: actin, cytoplasmic 1-like [K05692]
* 111120504: actin-5-like [K05692]
* 111125973: actin, adductor muscle [K05692]
* 111132974: actin-3-like isoform X1 [K05692]
* 111135468: actin, cytoplasmic 1-like [K05692]
* 111135917: actin, cytoplasmic type 5-like [K05692]
* 111134128: LOW QUALITY PROTEIN: actin-like protein 6A [K11652]
* 111136599: B-cell CLL/lymphoma 7 protein family member A-like [K25605]
* 111120594: zinc finger protein ubi-d4-like isoform X1 [K13196]
* 111120915: zinc finger protein ubi-d4-like isoform X1 [K13196]
* 111105716: protein polybromo-1-like isoform X1 [K11757]
* 111138502: bromodomain-containing protein 7-like isoform X1 [K11723]
* 111130322: LOW QUALITY PROTEIN: PHD finger protein 10-like [K22197]
* 111130309: LOW QUALITY PROTEIN: DNA helicase INO80-like [K11665; EC 5.6.2.-]
* 111133731: INO80 complex subunit B-like [K11666]
* 111136660: INO80 complex subunit B-like [K11666]
* 111114783: INO80 complex subunit C-like [K11667]
* 111136246: uncharacterized protein LOC111136246 isoform X1 [K11669]
* 111125271: nuclear factor related to kappa-B-binding protein-like [K11671]
* 111125651: nuclear factor related to kappa-B-binding protein-like isoform X1 [K11671]
* 111123963: LOW QUALITY PROTEIN: microspherule protein 1-like [K11674]
* 111123841: LOW QUALITY PROTEIN: ubiquitin carboxyl-terminal hydrolase isozyme L5-like [K05610; EC 3.4.19.12]
* 111105834: ruvB-like 1 [K04499; EC 5.6.2.4]
* 111099792: ruvB-like 2 [K11338; EC 5.6.2.3]
* 111118359: ruvB-like 2 [K11338; EC 5.6.2.3]
* 111126803: actin-related protein 5-like [K11672]
* 111108477: actin-related protein 8-like [K11673]
* 111127973: transcriptional repressor protein YY1-like isoform X1 [K09201]
* 111121210: DNA methyltransferase 1-associated protein 1-like [K11324]
* 111136406: YEATS domain-containing protein 4-like [K11341]
* 111120820: vacuolar protein sorting-associated protein 72 homolog [K11664]
* 111118182: histone H2A.V [K11251]
* 111118496: histone H2A-like [K11251]
* 111118527: histone H2A-like [K11251]
* 111118535: histone H2A-like [K11251]
* 111118536: histone H2A-like [K11251]
* 111118760: histone H2A-like [K11251]
* 111118761: histone H2A-like [K11251]
* 111118762: histone H2A-like [K11251]
* 111119051: histone H2A-like [K11251]
* 111119449: histone H2A.V [K11251]
* 111120260: histone H2A-like [K11251]
* 111120856: core histone macro-H2A.1-like isoform X1 [K11251]
* 111120990: histone H2A-like [K11251]
* 111121679: histone H2A-like [K11251]
* 111121680: histone H2A-like [K11251]
* 111121681: histone H2A-like [K11251]
* 111121683: histone H2A-like [K11251]
* 111121684: histone H2A-like [K11251]
* 111121798: histone H2A-like [K11251]
* 111121799: histone H2A-like [K11251]
* 111121800: histone H2A-like [K11251]
* 111121801: histone H2A-like [K11251]
* 111121835: histone H2A-like [K11251]
* 111122113: histone H2A-like [K11251]
* 111122115: histone H2A-like [K11251]
* 111124053: histone H2A-like [K11251]
* 111124705: histone H2A [K11251]
* 111124706: histone H2A [K11251]
* 111126163: histone H2A-like [K11251]
* 111128951: histone H2A-like [K11251]
* 111129656: histone H2A-like [K11251]
* 111135205: histone H2A-like [K11251]
* 111135215: histone H2A-like [K11251]
* 111102654: actin-related protein 6-like [K11662]
* 111104162: actin-related protein 6-like [K11662]
* 111134187: zinc finger HIT domain-containing protein 1-like [K11663]
* 111136148: helicase domino-like isoform X1 [K11320; EC 5.6.2.-]
* 111114721: transformation/transcription domain-associated protein-like isoform X1 [K08874]
* 111117803: transformation/transcription domain-associated protein-like isoform X1 [K08874]
* 111128054: LOW QUALITY PROTEIN: mortality factor 4-like protein 1 [K11339]
* 111118406: MRG/MORF4L-binding protein-like [K11343]
* 111137908: bromodomain-containing protein 8-like isoform X1 [K11321]
* 111109845: inhibitor of growth protein 3-like isoform X1 [K11319]
* 111110554: inhibitor of growth protein 3-like isoform X1 [K11319]
* 111123662: enhancer of polycomb homolog 1-like [K11322]
* 111102463: chromatin modification-related protein MEAF6-like isoform X1 [K11344]
* 111105580: chromatin modification-related protein MEAF6-like isoform X1 [K11344]
* 111130875: histone acetyltransferase KAT5-like [K11304; EC 2.3.1.48]
